Organism: Ephemerocybe angulata. Proteins placed by automatic annotation (unreviewed entries).

Sub-pathway: xanthine from guanine
Step 1 of 1: guanine deaminase (EC 3.5.4.3). Genes: D9611_005059 (A0A8H5B3A8)
  guanine + H2O + H(+) = xanthine + NH4(+) [RHEA:14665]

Pathway: guanine degradation (purine metabolism) in Ephemerocybe angulata.
